# H9BG22
Organism: Zea mays

Receptors in cell-cell communication lists:
A0A1D6JQE9: listed by PlantPhoneDB; from orthologs
A0A317Y2G7: listed by PlantPhoneDB; from orthologs
A0A317Y5T6: listed by PlantPhoneDB; from orthologs
A0A3L6EPK9: listed by PlantPhoneDB; from orthologs
B7ZX28: listed by PlantPhoneDB; from orthologs
C0P840: listed by PlantPhoneDB; from orthologs
LOX11: listed by PlantPhoneDB; from orthologs
LOX4: listed by PlantPhoneDB; from orthologs
LOX9: listed by PlantPhoneDB; from orthologs
Q06XS2: listed by PlantPhoneDB; from orthologs